# Amino acid metabolism > degradation > aromatic amino acid > aromatic-amino-acid aminotransferase

Organism: Beta vulgaris
Source: MapMan bin assignment (PLAZA 5.0)

Genes assigned to this bin (1):
- EL10Ac9g21973

Identifier: 4.2.8.1
Parent bin: Amino acid metabolism > degradation > aromatic amino acid
